Organism: Oropetium thomaeum
Source: MapMan bin assignment (PLAZA 5.0)

Genes assigned to this bin (1):
- Ot_Chr4_g23681

MapMan bin: Cell cycle organisation > mitosis and meiosis > chromosome segregation > centromere assembly and maintenance > centromere maintenance factor (GIP)
Identifier: 13.3.2.2.2
Parent bin: Cell cycle organisation > mitosis and meiosis > chromosome segregation > centromere assembly and maintenance
